Ubiquinone biosynthesis in Gymnodinialimonas ceratoperidinii J12C1-MA-4

Genome GCF_019297855.1 (Alphaproteobacteria); 4 of 9 orthologous groups present.

- UbiA, 4-hydroxybenzoate polyprenyltransferase (COG0382; EC 2.5.1.39): KYE46_RS03520 (WP_219003489.1, 327 aa), KYE46_RS08305 (WP_247716958.1, 496 aa)
- UbiH, 2-polyprenyl-6-methoxyphenol hydroxylase (COG0654; EC 1.14.13.240): KYE46_RS00635 (WP_219002716.1, 420 aa), KYE46_RS03050 (WP_219003362.1, 389 aa), KYE46_RS05225 (WP_219003959.1, 764 aa), KYE46_RS05425 (WP_247716923.1, 428 aa), KYE46_RS07610 (WP_219004663.1, 397 aa), KYE46_RS09015 (WP_219000297.1, 388 aa), KYE46_RS09725 (WP_219000428.1, 623 aa), KYE46_RS09790 (WP_219000441.1, 387 aa), KYE46_RS09815 (WP_219000446.1, 393 aa), KYE46_RS13920 (WP_219001291.1, 536 aa), KYE46_RS14525 (WP_219001482.1, 401 aa)
- AarF, Probable protein kinase of UbiI (COG0661): KYE46_RS01030 (WP_219002835.1, 509 aa)
- UbiG, 2-polyprenyl-6-hydroxyphenol methylase (COG2227; EC 2.1.1.222): KYE46_RS00235 (WP_219002583.1, 199 aa), KYE46_RS02185 (WP_219003159.1, 253 aa), KYE46_RS09090 (WP_219000312.1, 204 aa)
Not found in this genome: UbiC (COG3161), UbiD (COG0043), UbiX (COG0163), COQ7 (COG2941), COQ4 (COG5031)
